Pathway: Butanoate metabolism - Flavonifractor plautii
KEGG pathway fpla00650
Organism: Flavonifractor plautii (Prokaryotes > Bacteria > Clostridia > Flavonifractor)
Genes are placed on KEGG's reference pathway by orthology. The organism may not use every step.
Class: Metabolism > Carbohydrate metabolism

Reactions:
- Acetyl-CoA <=> Acetoacetyl-CoA. 2 Acetyl-CoA <=> CoA + Acetoacetyl-CoA (R00238, EC 2.3.1.9). Catalysed by acetyl-CoA C-acetyltransferase: A4U99_00290, A4U99_00665, A4U99_15895.
- (S)-3-Hydroxy-3-methylglutaryl-CoA => Acetoacetate + Acetyl-CoA. (S)-3-Hydroxy-3-methylglutaryl-CoA <=> Acetyl-CoA + Acetoacetate (R01360, EC 4.1.3.4). Catalysed by hydroxymethylglutaryl-CoA lyase: A4U99_06905, A4U99_15810.
- Acetoacetyl-CoA <=> Acetoacetate. Acetoacetyl-CoA + Acetate <=> Acetoacetate + Acetyl-CoA (R01359, EC 2.8.3.8). Catalysed by acetate CoA/acetoacetate CoA-transferase alpha subunit: A4U99_00285, A4U99_02425; acetate CoA/acetoacetate CoA-transferase beta subunit: A4U99_00280, A4U99_02430.
- Propan-2-ol <=> Acetone. Propan-2-ol + NAD+ <=> Acetone + NADH + H+ (R10703, EC 1.1.1.-). Catalysed by alcohol dehydrogenase: A4U99_07265.
- Pyruvate => (S)-2-Acetolactate. (S)-2-Acetolactate + CO2 <=> 2 Pyruvate (R00226, EC 2.2.1.6). Catalysed by acetolactate synthase I/II/III large subunit: A4U99_13140; acetolactate synthase I/III small subunit: A4U99_13145.
- Pyruvate => Acetyl-CoA. 2 Reduced ferredoxin + Acetyl-CoA + CO2 + 2 H+ <=> 2 Oxidized ferredoxin + Pyruvate + CoA (R01196, EC 1.2.7.1, 1.2.7.11). Catalysed by 2-oxoglutarate/2-oxoacid ferredoxin oxidoreductase subunit alpha: A4U99_05890; 2-oxoglutarate/2-oxoacid ferredoxin oxidoreductase subunit beta: A4U99_05885; pyruvate-ferredoxin/flavodoxin oxidoreductase: A4U99_17605.
- Butanal => Butanoyl-CoA. Butanal + CoA + NAD+ <=> Butanoyl-CoA + NADH + H+ (R01172, EC 1.2.1.10). Catalysed by acetaldehyde dehydrogenase (acetylating): A4U99_13295, A4U99_02265; acetaldehyde dehydrogenase: A4U99_15555.
- Butanoyl-CoA <=> Butanoylphosphate. Butanoyl-CoA + Orthophosphate <=> CoA + Butanoylphosphate (R01174, EC 2.3.1.19). Catalysed by phosphate butyryltransferase: A4U99_05875.
- Butanoyl-CoA => Crotonoyl-CoA. Butanoyl-CoA + FAD <=> FADH2 + Crotonoyl-CoA (R01175, EC 1.3.8.1). Catalysed by butyryl-CoA dehydrogenase: A4U99_15045.
- Butanoyl-CoA <=> Butanoic acid. Butanoyl-CoA + Acetate <=> Butanoic acid + Acetyl-CoA (R01179, EC 2.8.3.8). Catalysed by acetate CoA/acetoacetate CoA-transferase alpha subunit: A4U99_00285, A4U99_02425; acetate CoA/acetoacetate CoA-transferase beta subunit: A4U99_00280, A4U99_02430.
- Butanoic acid <=> Butanoylphosphate. ATP + Butanoic acid <=> ADP + Butanoylphosphate (R01688, EC 2.7.2.7). Catalysed by butyrate kinase: A4U99_13615, A4U99_05870.
- Crotonoyl-CoA <=> (S)-3-Hydroxybutanoyl-CoA. (S)-3-Hydroxybutanoyl-CoA <=> Crotonoyl-CoA + H2O (R03026, EC 4.2.1.150). Catalysed by short-chain-enoyl-CoA hydratase: A4U99_15055.
- (S)-3-Hydroxybutanoyl-CoA <=> Acetoacetyl-CoA. (S)-3-Hydroxybutanoyl-CoA + NADP+ <=> Acetoacetyl-CoA + NADPH + H+ (R01976, EC 1.1.1.157). Catalysed by 3-hydroxybutyryl-CoA dehydrogenase: A4U99_13605, A4U99_15050, A4U99_15500, A4U99_06995, A4U99_15870.
- (R)-3-Hydroxybutanoyl-CoA <=> Crotonoyl-CoA. (R)-3-Hydroxybutanoyl-CoA <=> Crotonoyl-CoA + H2O (R03027, EC 4.2.1.55). Catalysed by 3-hydroxybutyryl-CoA dehydratase: A4U99_15190, A4U99_17360, A4U99_15635.
- 4-Hydroxybutanoic acid <=> Succinate semialdehyde. 4-Hydroxybutanoic acid + NAD+ <=> Succinate semialdehyde + NADH + H+ (R01644, EC 1.1.1.61). Catalysed by 4-hydroxybutyrate dehydrogenase: A4U99_13645, A4U99_16840, A4U99_06825, A4U99_15805.
- Vinylacetyl-CoA <=> Crotonoyl-CoA (R03031, EC 5.3.3.3). Catalysed by 4-hydroxybutyryl-CoA dehydratase / vinylacetyl-CoA-Delta-isomerase: A4U99_00480.
- Glutaconyl-1-CoA => Crotonoyl-CoA. Glutaconyl-1-CoA <=> Crotonoyl-CoA + CO2 (R03028, EC 1.3.8.6, 7.2.4.5). Catalysed by carboxybiotin decarboxylase: A4U99_07500.
- 4-Hydroxybutanoic acid <=> 4-Hydroxybutyryl-CoA. 4-Hydroxybutanoic acid + Acetyl-CoA <=> 4-Hydroxybutyryl-CoA + Acetate (R05336, EC 2.8.3.-). Catalysed by 4-hydroxybutyrate CoA-transferase: A4U99_00500.
- 4-Hydroxybutyryl-CoA <=> Crotonoyl-CoA. 4-Hydroxybutyryl-CoA <=> Crotonoyl-CoA + H2O (R10782, EC 4.2.1.120). Catalysed by 4-hydroxybutyryl-CoA dehydratase / vinylacetyl-CoA-Delta-isomerase: A4U99_00480.
- Succinyl-CoA <=> Succinate. Succinyl-CoA + Acetate <=> Acetyl-CoA + Succinate (R10343, EC 2.8.3.18). Catalysed by succinyl-CoA:acetate CoA-transferase: A4U99_07485, A4U99_00670.
